Gluconeogenesis in Actinorugispora endophytica

Class: Carbohydrate biosynthesis. Proteins placed by automatic annotation (unreviewed entries).

Member: fructose-bisphosphatase (EC 3.1.3.11). Genes: EV190_101120 (A0A4R6V3L4)
  beta-D-fructose 1,6-bisphosphate + H2O = beta-D-fructose 6-phosphate + phosphate [RHEA:11064]
Member: triose-phosphate isomerase (EC 5.3.1.1). Genes: tpiA (EV190_12132, A0A4R6UVM7)
  D-glyceraldehyde 3-phosphate = dihydroxyacetone phosphate [RHEA:18585]
